Organism: Allofrancisella guangzhouensis 08HL01032, genome GCF_000815225.1 (Gammaproteobacteria); 7 of 12 orthologous groups of one pathway present.

- ribA, GTP cyclohydrolase II (COG0807; EC 3.5.4.25): SD28_RS00995 (WP_039123220.1, 403 aa)
- RibD1, Diaminohydroxyphosphoribosylaminopyrimidine deaminase (COG0117; EC 3.5.4.26): SD28_RS01005 (WP_039123224.1, 353 aa)
- RibD2, 5-amino-6-(5-phosphoribosylamino)uracil reductase (COG1985; EC 1.1.1.193): SD28_RS01005 (WP_039123224.1, 353 aa)
- RibB, 3,4-dihydroxy-2-butanone 4-phosphate synthase (COG0108; EC 4.1.99.12): SD28_RS00995 (WP_039123220.1, 403 aa)
- RibE, 6,7-dimethyl-8-ribityllumazine synthase (COG0054; EC 2.5.1.78): SD28_RS00990 (WP_039123218.1, 147 aa)
- RibC, Riboflavin synthase (COG0307; EC 2.5.1.9): SD28_RS01000 (WP_039123221.1, 200 aa)
- RibF1, FAD synthase (COG0196; EC 2.7.7.2): SD28_RS07645 (WP_039125619.1, 306 aa)
Not found in this genome: gch3 (COG2429), ArfB (COG1402), RibCA (COG1731), RifK (COG1339), RibL (COG0615)

Pathway or system: Riboflavin/FAD biosynthesis.
